Arginine and proline metabolism in Altererythrobacter namhicola JCM 16345
Subsystem of EMBL GEMs Altererythrobacter namhicola JCM 16345, a genome-scale metabolic model of Altererythrobacter namhicola JCM 16345. It holds 30 reactions and 25 genes.
The model file names no subsystems; reactions are grouped by the subsystem or pathway that their identifiers have in BiGG, VMH, KEGG or MetaCyc, so a group may be only a fragment of its pathway.

1. Acetylornithine deacetylase, EC 3.5.1.16
   N2-Acetyl-L-ornithine + H2O -> Acetate + Ornithine  (cytosol)
   Genes: WP_067787650.1

2. Ornithine carbamoyltransferase, EC 2.1.3.3
   Carbamoyl phosphate + Ornithine <-> L-Citrulline + H+ + Phosphate  (cytosol)
   Genes: WP_067785031.1

3. Argininosuccinate synthase, EC 6.3.4.5
   L-Aspartate + ATP + L-Citrulline -> AMP + N(omega)-(L-Arginino)succinate + H+ + Diphosphate  (cytosol)
   Genes: WP_067787082.1

4. Argininosuccinate lyase, EC 4.3.2.1
   N(omega)-(L-Arginino)succinate <-> L-Arginine + Fumarate  (cytosol)
   Genes: WP_067790126.1

5. Arginine decarboxylase, EC 4.1.1.19
   L-Arginine + H+ -> Agmatine + CO2  (cytosol)

6. Arginine succinyltransferase, EC 2.3.1.109
   L-Arginine + Succinyl-CoA -> CoA + H+ + N2-Succinyl-L-arginine  (cytosol)
   Genes: WP_067788454.1

7. Succinylarginine dihydrolase, EC 3.5.3.23
   2 H+ + 2 H2O + N2-Succinyl-L-arginine -> CO2 + 2 Ammonium + N2-Succinyl-L-ornithine  (cytosol)
   Genes: WP_067785034.1 or WP_067790524.1

8. Succinylornithine transaminase, EC 2.6.1.81
   2-Oxoglutarate + N2-Succinyl-L-ornithine -> L-Glutamate + N2-Succinyl-L-glutamate 5-semialdehyde  (cytosol)
   Genes: WP_067785034.1 or WP_067790524.1

9. N-acetylglutamate synthase, EC 2.3.1.1
   Acetyl-CoA + L-Glutamate -> N-Acetyl-L-glutamate + CoA + H+  (cytosol)
   Genes: WP_067788062.1

10. Acetylglutamate kinase, EC 2.7.2.8
   N-Acetyl-L-glutamate + ATP -> N-Acetyl-L-glutamyl 5-phosphate + ADP  (cytosol)
   Genes: WP_067786000.1

11. N-acetyl-g-glutamyl-phosphate reductase, EC 1.2.1.38
   N-Acetyl-L-glutamate 5-semialdehyde + NADP+ + Phosphate <-> N-Acetyl-L-glutamyl 5-phosphate + H+ + NADPH  (cytosol)
   Genes: WP_067788789.1

12. Acetylornithine transaminase, EC 2.6.1.11
   N2-Acetyl-L-ornithine + 2-Oxoglutarate <-> N-Acetyl-L-glutamate 5-semialdehyde + L-Glutamate  (cytosol)
   Genes: WP_067785034.1

13. N-acetylornithine deacetylase
   N-Acetyl-L-glutamate 5-semialdehyde + H2O -> Acetate + L-Glutamate 5-semialdehyde  (cytosol)
   Genes: WP_067787650.1

14. L-glutamate 5-semialdehyde dehydratase (spontaneous)
   L-Glutamate 5-semialdehyde -> 1-Pyrroline-5-carboxylate + H+ + H2O  (cytosol)
   Genes: none (spontaneous)

15. 1-pyrroline-5-carboxylate dehydrogenase, EC 1.5.1.12
   1-Pyrroline-5-carboxylate + 2 H2O + NAD+ -> L-Glutamate + H+ + NADH  (cytosol)
   Genes: WP_067786021.1

16. Glutamate 5-kinase, EC 2.7.2.11
   ATP + L-Glutamate -> ADP + L-Glutamate 5-phosphate  (cytosol)
   Genes: WP_067788705.1

17. Glutamate-5-semialdehyde dehydrogenase, EC 1.2.1.41
   L-Glutamate 5-phosphate + H+ + NADPH -> L-Glutamate 5-semialdehyde + NADP+ + Phosphate  (cytosol)
   Genes: WP_067785312.1

18. Pyrroline-5-carboxylate reductase, EC 1.5.1.2
   1-Pyrroline-5-carboxylate + 2 H+ + NADPH -> NADP+ + L-Proline  (cytosol)
   Genes: WP_067788714.1

19. Proline dehydrogenase, EC 1.5.99.8
   FAD + L-Proline -> 1-Pyrroline-5-carboxylate + FADH2 + H+  (cytosol)
   Genes: WP_067786021.1

20. Pyrroline-5-carboxylate reductase(nadh), EC 1.5.99.8
   1-Pyrroline-5-carboxylate + 2 H+ + NADH -> NAD+ + L-Proline  (cytosol)
   Genes: WP_067788714.1

21. Succinylglutamic semialdehyde dehydrogenase, EC 1.2.1.71
   H2O + NAD+ + N2-Succinyl-L-glutamate 5-semialdehyde -> 2 H+ + NADH + N2-Succinyl-L-glutamate  (cytosol)
   Genes: WP_083989668.1

22. Succinylglutamate desuccinylase, EC 3.5.1.96
   H2O + N2-Succinyl-L-glutamate -> L-Glutamate + Succinate  (cytosol)

23. Ornithine Decarboxylase, EC 4.1.1.17
   H+ + Ornithine -> CO2 + Putrescine  (cytosol)
   Genes: WP_067788140.1

24. Putrescine Transaminase, EC 2.6.1.82
   2-Oxoglutarate + Putrescine -> 4-Aminobutanal + L-Glutamate  (cytosol)

25. Aminobutyraldehyde dehydrogenase, EC 1.2.1.3
   4-Aminobutanal + H2O + NAD+ -> 4-Aminobutanoate + 2 H+ + NADH  (cytosol)
   Genes: WP_067788484.1 or WP_067789521.1

26. Ornithine transaminase, EC 2.6.1.13
   2-Oxoglutarate + Ornithine -> L-Glutamate + L-Glutamate 5-semialdehyde  (cytosol)
   Genes: WP_067785034.1

27. Aminopeptidase (pro-gly)
   H2O + L-Prolinylglycine -> Glycine + L-Proline  (cytosol)
   Genes: WP_067785186.1 or WP_067788445.1 or WP_067788784.1

28. Carbamoyl-phosphate synthase (glutamine-hydrolysing), EC 6.3.5.5
   2 ATP + L-Glutamine + H2O + Bicarbonate -> 2 ADP + Carbamoyl phosphate + L-Glutamate + 2 H+ + Phosphate  (cytosol)
   Genes: WP_067787572.1 or WP_067787574.1 or (WP_067787572.1 and WP_067787574.1)

29. Succinate-semialdehyde dehydrogenase (NAD), EC 1.2.1.24
   H2O + NAD+ + Succinic semialdehyde -> 2 H+ + NADH + Succinate  (cytosol)
   Genes: WP_067788484.1 or WP_067789348.1

30. Succinate-semialdehyde dehydrogenase (NADP), EC 1.2.1.79
   H2O + NADP+ + Succinic semialdehyde -> 2 H+ + NADPH + Succinate  (cytosol)
   Genes: WP_067784458.1 or WP_067788484.1 or WP_067789348.1

Genes: WP_067788484.1, WP_067789521.1, WP_067786000.1, WP_067788062.1, WP_067787650.1, WP_067785034.1, WP_067788789.1, WP_067785186.1, WP_067788445.1, WP_067788784.1, WP_067790126.1, WP_067787082.1, WP_067788454.1, WP_067787572.1, WP_067787574.1, WP_067785312.1, WP_067788705.1, WP_067785031.1, WP_067788140.1, WP_067786021.1, WP_067788714.1, WP_067790524.1, WP_083989668.1, WP_067789348.1, WP_067784458.1